A KEGG organism pathway
Organism: Anaerotruncus colihominis (Prokaryotes > Bacteria > Clostridia > Anaerotruncus)
Projected from a reference pathway through KEGG orthologs, so not all of it need apply to this organism.

Interactions and regulation (reference wiring, genes placed by orthology)
- Key: -> activation, -| inhibition, => induced expression, =| repressed expression, --- binding, -+- dissociation, ..> indirect effect, -/- lost interaction, ... state change.
- K5I23_13335 [cheA] -> K5I23_09145 [cheY]/K5I23_13555 [cheY]; K5I23_13320 [cheB]; K5I23_13930 [cheV] (phosphorylation)
- K5I23_13320 [cheB] -> K5I23_08735 [mcp] group (K5I23_08735 [mcp], K5I23_12880 [mcp], K5I23_13365 [mcp], K5I23_13615 [mcp], K5I23_03425 [mcp], K5I23_04300 [mcp], K5I23_08100 [mcp]) (demethylation, inhibition)
- K5I23_08735 [mcp] group -> the complex of K5I23_13330 [cheW] + K5I23_13335 [cheA]
- K5I23_09145 [cheY]/K5I23_13555 [cheY] ..> the complex of fliY + fliM + fliG
- K5I23_09145 [cheY]/K5I23_13555 [cheY] -+- K5I23_13605 [cheC]
- K5I23_13605 [cheC] --- K5I23_13610 [cheD]
- K5I23_13610 [cheD] -> K5I23_08735 [mcp] group
- the complex of fliY + fliM + fliG ..> the complex of K5I23_13475 [motA]/K5I23_13535 [motA] + K5I23_13540 [motB]
- K5I23_13325 [cheR] -> K5I23_08735 [mcp] group (methylation, inhibition)
- fliY -| K5I23_09145 [cheY]/K5I23_13555 [cheY] (dephosphorylation)
- D-Ribose -> K5I23_08850 [rbsB] group (K5I23_08850 [rbsB], K5I23_09890 [rbsB], K5I23_13015 [rbsB], K5I23_03755 [rbsB], K5I23_04790 [rbsB], K5I23_04910 [rbsB], K5I23_08385 [rbsB], K5I23_08675 [rbsB])
- D-Galactose -> K5I23_03450 [mglB]/K5I23_03480 [mglB]

Genes
- K5I23_08735: methyl-accepting chemotaxis protein [K03406]
- K5I23_12880: methyl-accepting chemotaxis protein [K03406]
- K5I23_13365: methyl-accepting chemotaxis protein [K03406]
- K5I23_13615: methyl-accepting chemotaxis protein [K03406]
- K5I23_03425: methyl-accepting chemotaxis protein [K03406]
- K5I23_04300: methyl-accepting chemotaxis protein [K03406]
- K5I23_08100: methyl-accepting chemotaxis protein [K03406]
- K5I23_08850: substrate-binding domain-containing protein [K10439]
- K5I23_09890: substrate-binding domain-containing protein [K10439]
- K5I23_13015: ABC transporter substrate-binding protein [K10439]
- K5I23_03755: substrate-binding domain-containing protein [K10439]
- K5I23_04790: substrate-binding domain-containing protein [K10439]
- K5I23_04910: sugar ABC transporter substrate-binding protein [K10439]
- K5I23_08385: sugar ABC transporter substrate-binding protein [K10439]
- K5I23_08675: sugar ABC transporter substrate-binding protein [K10439]
- K5I23_03450: galactose ABC transporter substrate-binding protein [K10540]
- K5I23_03480: galactose ABC transporter substrate-binding protein [K10540]
- K5I23_13335: chemotaxis protein CheA [K03407; EC 2.7.13.3]
- K5I23_13330: chemotaxis protein CheW [K03408]
- K5I23_09145: response regulator [K03413]
- K5I23_13555: response regulator [K03413]
- K5I23_13605: chemotaxis protein CheC [K03410]
- K5I23_13320: chemotaxis response regulator protein-glutamate methylesterase [K03412; EC 3.1.1.61, 3.5.1.44]
- K5I23_13930: chemotaxis protein [K03415]
- K5I23_13610: chemotaxis protein CheD [K03411; EC 3.5.1.44]
- K5I23_13325: protein-glutamate O-methyltransferase CheR [K00575; EC 2.1.1.80]
- fliG (K5I23_13490): flagellar motor switch protein FliG [K02410]
- fliM (K5I23_13545): flagellar motor switch protein FliM [K02416]
- fliY (K5I23_13550): flagellar motor switch phosphatase FliY [K02417]
- K5I23_13475: hypothetical protein [K02556]
- K5I23_13535: motility protein A [K02556]
- K5I23_13540: OmpA family protein [K02557]

The pathway described above: Bacterial chemotaxis - Anaerotruncus colihominis
KEGG pathway acol02030
Class: Cellular Processes > Cell motility
